Protein modification > S-nitrosylation > S-nitrosoglutathione reductase (GSNOR)
Oryza alta, MapMan bin assignment (PLAZA 5.0)

Identifier: 18.7.1
Parent bin: Protein modification > S-nitrosylation

Genes assigned to this bin (2):
- GWHGAZTO073028
- GWHGAZTO021415
